EMBL GEMs Actinomadura meyerae DSM 44715: genome-scale metabolic model of Actinomadura meyerae DSM 44715
Built automatically with CarveMe from the RefSeq genome (Machado et al. 2018, PMID 30192979).

The model has 1839 reactions, 1272 metabolites and 1091 genes. Metabolites by compartment: cytosol 864, periplasm 212, extracellular space 196.
The model file names no subsystems; reactions are grouped by the subsystem or pathway that their identifiers have in BiGG, VMH, KEGG or MetaCyc, so a group may be only a fragment of its pathway.

Subsystems (reactions, genes):
- Exchange and demand reactions: 195, 0
- Transport, Inner Membrane: 141, 94
- Cofactor and Prosthetic Group Biosynthesis: 123, 128
- Glycerophospholipid metabolism: 118, 25
- Alternate Carbon Metabolism: 109, 112
- Cell Envelope Biosynthesis: 109, 53
- Transport, Outer Membrane Porin: 100, 5
- Nucleotide Salvage Pathway: 96, 70
- Transport: 83, 79
- Membrane Lipid Metabolism: 51, 35
- Transport, extracellular: 39, 26
- Arginine and proline metabolism: 35, 37
- Inorganic Ion Transport and Metabolism: 33, 19
- Purine and Pyrimidine Biosynthesis: 22, 29
- Reactions with no subsystem: 22, 16
- Tyrosine, Tryptophan, and Phenylalanine Metabolism: 21, 21
- Oxidative Phosphorylation: 21, 50
- Methionine Metabolism: 20, 13
- Glycolysis / Gluconeogenesis: 20, 35
- Valine, leucine, and isoleucine metabolism: 19, 22
- Transport, Outer Membrane: 18, 3
- Aromatic Compounds Degradation, Toluene Pathway: 17, 7
- Histidine metabolism: 17, 22
- Folate Metabolism: 14, 16
- Threonine and Lysine Metabolism: 13, 21
- Citric Acid Cycle: 12, 17
- Membrane Metabolism: 12, 6
- Fatty Acid Metabolism: 12, 8
- Pyruvate metabolism: 11, 14
- Murein Recycling: 11, 8
- Nitrogen metabolism: 11, 12
- Carbohydrates and related molecules: 10, 8
- Pentose phosphate pathway: 10, 11
- Murein Biosynthesis: 10, 6
- Aromatic Compounds Degradation, B Ketoadipate pathway: 9, 12
- Cysteine Metabolism: 9, 18
- Amino acids and related molecules: 9, 7
- Glycine and Serine Metabolism: 9, 14
- Aromatic Compound degradation: 8, 8
- Redox Metabolism: 7, 8
- Phosphate and sulfur: 7, 1
- Anaplerotic Reactions: 7, 9
- Tyrosine metabolism: 6, 9
- PHAs Metabolism: 6, 1
- Vitamins and Cofactor Biosynthesis: 6, 5
- Lysine metabolism: 6, 6
- Fatty acid activation: 6, 8
- Central Metabolism: 6, 11
- Xylan Metabolism: 6, 3
- Glutamate metabolism: 6, 8
- Lipids: 5, 4
- Alanine and Aspartate Metabolism: 5, 8
- Sulfur metabolism: 5, 3
- 4 hydroxyphenylacetate catabolism: 5, 5
- Valine, leucine and isoleucine degradation: 5, 4
- TCA cycle: 4, 6
- Amino Acid Metabolism: 4, 6
- Methylglyoxal Metabolism: 4, 9
- Other Amino Acid Metabolism: 4, 3
- Glycine, serine and threonine metabolism: 4, 5
- Polyprenyl Metabolism: 4, 1
- Fructose and mannose metabolism: 4, 5
- Glyoxylate Metabolism: 4, 3
- Aromatic Acid Breakdown: 3, 2
- Fatty Acid Degradation: 3, 8
- Propanoate metabolism: 3, 9
- Butanoate metabolism: 3, 2
- Starch and sucrose metabolism: 3, 4
- Putative Transporters: 3, 2
- Membrane bioenergetics: 3, 4
- Galactose metabolism: 3, 1
- Glyoxylate and dicarboxylate metabolism: 3, 7
- Glycine, serine, alanine, and threonine metabolism: 3, 3
- Pentose and glucuronate interconversions: 3, 3
- Nucleotide Metabolism: 2, 2
- Nucleotides: 2, 3
- Purine synthesis: 2, 1
- Glycerolipid metabolism: 2, 5
- 1 2 Propanediol Catabolism: 2, 2
- Alternate Carbon and Nitrogen source, Amines and Polyamines Metabolism: 2, 2
- cyanophycin metabolism: 2, 2
- Pyrimidine metabolism: 2, 2
- Secondary transporters: 2, 0
- Purine metabolism: 2, 1
- Folate biosynthesis: 2, 2
- Riboflavin metabolism: 2, 2
- Glucan Metabolism: 2, 2
- Channel-type facilitator: 2, 6
- Mannitol Metabolism: 2, 1
- Sugar Metabolism: 2, 2
- Energy Metabolism: 2, 2
- NAD Metabolism: 2, 1
- Biomass and maintenance functions: 2, 3
- Gluconeogenesis: 2, 5
- Cofactor Metabolism: 2, 2
- Ubiquinone and other terpenoid-quinone biosynthesis: 1, 1
- Benzoate degradation: 1, 3
- Aminosugars metabolism: 1, 1
- Carbohydrate Metabolism: 1, 0
- Vitamins & Cofactor Biosynthesis: 1, 1
- Transport of unknown mechanism: 1, 0
- Coenzymes and prosthetic groups: 1, 1
- IMP Biosynthesis: 1, 3
- Ubiquinone Biosynthesis: 1, 1
- Urea cycle/amino group metabolism: 1, 1
- UTP/CTP de novo Synthesis: 1, 1
- Phenylacetyl-CoA pathway: 1, 4
- Methane metabolism: 1, 2
- Wood Ljungadhl Pathway: 1, 1
- Respiratory chain: 1, 2
- One carbon pool by folate: 1, 1
- Glutathione metabolism: 1, 1
- Terpenoid backbone biosynthesis: 1, 2
- Laminarine Metabolism: 1, 2
- Inositol phosphate metabolism: 1, 1
- Inositol Metabolism: 1, 1
- Nicotinate and nicotinamide metabolism: 1, 1
- Other: 1, 0
- Nitrite metabolism: 1, 1
- Photorespiration/Glyoxylate Degredation: 1, 1
- Phenylalanine metabolism: 1, 5
- Respiration: 1, 1
- CoA Biosynthesis: 1, 1
- Calvin cycle/Pentose phosphate pathway: 1, 1
- Vitamin B6 metabolism: 1, 1
- Pyridoxine Metabolism: 1, 1
- Alternate Carbon source: 1, 0
- Carbon fixation: 1, 2
- Glycogen and sucrose metabolism: 1, 1
- Oxidoreduction of electron transfer metabolites: 1, 1
- Cofactor and Prosthetic Group Metabolism: 1, 4
- Tryptophan metabolism: 1, 3
- UREA CYCLE: 1, 3
- Nucleotides and nucleic acids: 1, 0

Biomass reaction Biomass reaction: 0.000215957 10-Formyltetrahydrofolate + 0.497466 L-Alanine + 0.000215957 S-Adenosyl-L-methionine + 0.286451 L-Arginine + 0.233442 L-Asparagine + 0.233442 L-Aspartate + 52.4155 ATP + 0.00504062 Calcium + 0.00504062 Chloride + 0.000557809 Coenzyme A + 9.68419e-05 Co2+ + 0.129292 CTP + 0.000686609 Cu2+ + 0.0886878 L-Cysteine + 0.0253397 DATP + 0.0261638 DCTP + 0.0261638 DGTP + 0.0253397 DTTP + 0.000215957 Flavin adenine dinucleotide oxidized + 0.00650293 Fe2+ + 0.00756142 Fe3+ + 0.254849 L-Glutamine + 0.254849 L-Glutamate + 0.59329 Glycine + 0.208303 GTP + 47.0666 H2O + 0.0917461 L-Histidine + 0.281354 L-Isoleucine + 0.189029 Potassium + 0.436303 L-Leucine + 0.332324 L-Lysine + 0.148832 L-Methionine + 0.00840103 Magnesium + 0.000215957 5,10-Methylenetetrahydrofolate + 0.000669178 Mn2+ + 9.68419e-05 Menaquinol 8 + 0.00177318 Nicotinamide adenine dinucleotide + 0.000432883 Nicotinamide adenine dinucleotide phosphate + 0.179414 L-Phenylalanine + 0.214074 L-Proline + 0.000215957 Pyridoxal 5'-phosphate + 0.000215957 Riboflavin + 0.208977 L-Serine + 0.004201 Sulfate + 0.000215957 5,6,7,8-Tetrahydrofolate + 0.000215957 Thiamine diphosphate + 0.245675 L-Threonine + 0.0550478 L-Tryptophan + 0.133541 L-Tyrosine + 0.0968419 Undecaprenyl-diphospho-N-acetylmuramoyl-(N-acetylglucosamine)-L-ala-D-glu-meso-2,6-diaminopimeloyl-D-ala-D-ala + 0.139553 UTP + 0.409798 L-Valine + 0.000330231 Zinc => 52.2462 ADP + 52.2462 H+ + 52.242 Phosphate + 0.749462 Diphosphate